Cytoskeleton organisation > nuclear dynamics > nuclear movement > SUN-WIP cytoskeleton-nucleoskeleton-linker complex > inner nuclear envelope component Cter-SUN
Hordeum vulgare, MapMan bin assignment (PLAZA 5.0)

Identifier: 20.4.2.1.1
Parent bin: Cytoskeleton organisation > nuclear dynamics > nuclear movement > SUN-WIP cytoskeleton-nucleoskeleton-linker complex

Genes assigned to this bin (2):
- Horvu_MOREX_3H01G246200
- Horvu_MOREX_1H01G126800
